Riboflavin biosynthesis in Miscanthus lutarioriparius

Class: Cofactor biosynthesis. Proteins placed by automatic annotation (unreviewed entries).

Sub-pathway: 2-hydroxy-3-oxobutyl phosphate from D-ribulose 5-phosphate
Step 1 of 1: 3,4-dihydroxy-2-butanone-4-phosphate synthase (EC 4.1.99.12). Genes: NCGR_LOCUS47747 (A0A811R379)
  D-ribulose 5-phosphate = (2S)-2-hydroxy-3-oxobutyl phosphate + formate + H(+) [RHEA:18457]

Sub-pathway: 5-amino-6-(D-ribitylamino)uracil from GTP
Step 1 of 4: GTP cyclohydrolase II (EC 3.5.4.25). Genes: NCGR_LOCUS28857 (A0A811PFP1), NCGR_LOCUS30522 (A0A811PSR4), NCGR_LOCUS34381 (A0A811PVN4), NCGR_LOCUS55211 (A0A811RQ59), NCGR_LOCUS57697 (A0A811RWF2)
  GTP + 4 H2O = 2,5-diamino-6-hydroxy-4-(5-phosphoribosylamino)-pyrimidine + formate + 2 phosphate + 3 H(+) [RHEA:23704]
Step 3 of 4: 5-amino-6-(5-phosphoribosylamino)uracil reductase (EC 1.1.1.193). Genes: NCGR_LOCUS29283 (A0A811PHS4), NCGR_LOCUS34762 (A0A811Q6B2)
  5-amino-6-(5-phospho-D-ribitylamino)uracil + NADP(+) = 5-amino-6-(5-phospho-D-ribosylamino)uracil + NADPH + H(+) [RHEA:17845]
  5-amino-6-(5-phospho-D-ribosylamino)uracil + H2O = 5,6-diaminouracil + D-ribose 5-phosphate [RHEA:55020]
  2,5-diamino-6-hydroxy-4-(5-phosphoribosylamino)-pyrimidine + H2O = 2,5,6-triamino-4-hydroxypyrimidine + D-ribose 5-phosphate [RHEA:23436]

Sub-pathway: riboflavin from 2-hydroxy-3-oxobutyl phosphate and 5-amino-6-(D-ribitylamino)uracil
Step 1 of 2: 6,7-dimethyl-8-ribityllumazine synthase (EC 2.5.1.78). Genes: NCGR_LOCUS4075 (A0A811MLJ9), NCGR_LOCUS9661 (A0A811MS84), NCGR_LOCUS42715 (A0A811QJA9), NCGR_LOCUS45349 (A0A811QS90)
  (2S)-2-hydroxy-3-oxobutyl phosphate + 5-amino-6-(D-ribitylamino)uracil = 6,7-dimethyl-8-(1-D-ribityl)lumazine + phosphate + 2 H2O + H(+) [RHEA:26152]

Not placed at a step:
Other members. Genes: NCGR_LOCUS137 (A0A811M5B4), NCGR_LOCUS5467 (A0A811MFQ2), NCGR_LOCUS47732 (A0A811R2C7)
